partial TCA cycle (obligate autotrophs) in Hypericibacter adhaerens
Subsystem of Hypericibacter-adhaerens (paromita98/RECONSTRUCTION-OF-GENOME-SCALE-METABOLIC-MODEL), a genome-scale metabolic model of Hypericibacter adhaerens. It holds 27 reactions and 3 genes.

- H2O + CO2 + Phosphoenolpyruvate -> Phosphate + H+ + Oxaloacetate in the cytosol. phosphate:oxaloacetate carboxy-lyase (adding phosphate;phosphoenolpyruvate-forming) (EC 4.1.1.31), no gene assigned.
- H2O + Acetyl-CoA + Oxaloacetate -> H+ + CoA + Citrate in the cytosol. acetyl-CoA:oxaloacetate C-acetyltransferase (thioester-hydrolysing) (EC 2.3.3.3, 2.3.3.16, 2.3.3.1, 4.1.3.7), no gene assigned.
- Citrate <-> Isocitrate in the cytosol. citrate hydroxymutase (EC 4.2.1.3, 4.2.1.4), no gene assigned.
- NADP + Isocitrate -> CO2 + 2-Oxoglutarate + NADPH in the cytosol. Isocitrate:NADP+ oxidoreductase (decarboxylating) (EC 1.1.1.42), no gene assigned.
- NADP + Isocitrate <-> H+ + NADPH + Oxalosuccinate in the cytosol. Isocitrate:NADP+ oxidoreductase (decarboxylating) (EC 1.1.1.42), no gene assigned.
- H+ + Oxalosuccinate -> CO2 + 2-Oxoglutarate in the cytosol. oxalosuccinate carboxy-lyase (2-oxoglutarate-forming) (EC 1.1.1.42), no gene assigned.
- NADP + D-threo-Isocitric acid <-> H+ + NADPH + Oxalosuccinate in the cytosol. Isocitrate:NADP+ oxidoreductase (EC 1.1.1.42), no gene assigned.
- NADP + D-erythro-Isocitric acid <-> H+ + NADPH + Oxalosuccinate in the cytosol. Isocitrate:NADP+ oxidoreductase (EC 1.1.1.42), no gene assigned.
- Isocitrate <-> H2O + cis-Aconitate in the cytosol. isocitrate hydro-lyase (cis-aconitate-forming) (EC 4.2.1.3, 4.2.1.4), no gene assigned.
- Citrate <-> H2O + cis-Aconitate in the cytosol. citrate hydro-lyase (cis-aconitate-forming) (EC 4.2.1.3, 4.2.1.4), no gene assigned.
- D-threo-Isocitric acid <-> H2O + cis-Aconitate in the cytosol. isocitrate hydro-lyase (cis-aconitate-forming) (EC 4.2.1.3, 4.2.1.4), no gene assigned.
- D-erythro-Isocitric acid <-> H2O + cis-Aconitate in the cytosol. isocitrate hydro-lyase (cis-aconitate-forming) (EC 4.2.1.3, 4.2.1.4), no gene assigned.
- Citrate <-> D-threo-Isocitric acid in the cytosol. citrate hydroxymutase (EC 4.2.1.3, 4.2.1.4), no gene assigned.
- NADP + D-threo-Isocitric acid -> CO2 + 2-Oxoglutarate + NADPH in the cytosol. Isocitrate:NADP+ oxidoreductase (decarboxylating) (EC 1.1.1.42), no gene assigned.
- Citrate <-> D-erythro-Isocitric acid in the cytosol. citrate hydroxymutase (EC 4.2.1.3, 4.2.1.4), no gene assigned.
- NADP + D-erythro-Isocitric acid -> CO2 + 2-Oxoglutarate + NADPH in the cytosol. Isocitrate:NADP+ oxidoreductase (decarboxylating) (EC 1.1.1.42), no gene assigned.
- O2 + L-Malate -> H2O2 + Oxaloacetate in the cytosol. (S)-Malate:oxygen oxidoreductase (EC 1.1.5.4, 1.1.3.3), no gene assigned.
- L-Malate <-> H2O + Fumarate in the cytosol. (S)-malate hydro-lyase (fumarate-forming) (EC 4.2.1.2), encoded by NZ_CP042582_1_1360981_1359605.
- Fumarate + Menaquinol 8 -> Succinate + Menaquinone 8 in the cytosol. fumarate reductase (EC 1.3.5.1), encoded by NZ_CP042582_1_5242369_5241689 or NZ_CP042582_1_5247734_5245953.
- Succinate + Ubiquinone-8 -> Fumarate + Ubiquinol-8 in the cytosol. fumarate reductase complex (i.e. FRD, involved in anaerobic respiration, repressed in aerobic respiration) (EC 1.3.5.1), encoded by NZ_CP042582_1_5242369_5241689 or NZ_CP042582_1_5247734_5245953.
- Fumarate + 2-Demethylmenaquinol 8 -> Succinate + 2-Demethylmenaquinone 8 in the cytosol. fumarate reductase (EC 1.3.5.1), encoded by NZ_CP042582_1_5242369_5241689 or NZ_CP042582_1_5247734_5245953.
- Succinate + Ubiquinone-6 -> Fumarate + Ubiquinol-6 in the cytosol. Succinic dehydrogenase (EC 1.3.5.1), encoded by NZ_CP042582_1_5242369_5241689 or NZ_CP042582_1_5247734_5245953.
- Fumarate [cytosol] + mql7 [extracellular space] <-> Succinate [cytosol] + Menaquinone 7 [extracellular space]. succinate dehydrogenase (menaquinol 7:0 proton) (EC 1.3.5.1), encoded by NZ_CP042582_1_5242369_5241689 or NZ_CP042582_1_5247734_5245953.
- Fumarate [cytosol] + methymenaquinol 7 [extracellular space] -> Succinate [cytosol] + methylmenaquinone 7 [extracellular space]. succinate dehydrogenase (methylmenaquinol 7: 0proton) (EC 1.3.5.1), encoded by NZ_CP042582_1_5242369_5241689 or NZ_CP042582_1_5247734_5245953.
- L-Malate + Menaquinone 8 -> Oxaloacetate + Menaquinol 8 in the cytosol. Malate dehydrogenase (menaquinone 8 as acceptor) (EC 1.1.5.4, 1.1.3.3), no gene assigned.
- L-Malate + Ubiquinone-8 -> Oxaloacetate + Ubiquinol-8 in the cytosol. FAD-dependent malate dehydrogenase (EC 1.1.5.4, 1.1.3.3), no gene assigned.
- L-Malate + Menaquinone6 -> Oxaloacetate + Menaquinol6 in the cytosol. MDH4 (EC 1.1.5.4, 1.1.3.3), no gene assigned.